IMP biosynthesis via de novo pathway in Indolivaga macrotermitis

Class: Purine metabolism. Proteins placed by automatic annotation (unreviewed entries).

Sub-pathway: IMP from 5-formamido-1-(5-phospho-D-ribosyl)imidazole-4-carboxamide
Step 1 of 1: IMP cyclohydrolase (EC 3.5.4.10); phosphoribosylaminoimidazolecarboxamide formyltransferase (EC 2.1.2.3). Genes: purH (SAMN05444362_105105, A0A1M5AN04)
  IMP + H2O = 5-formamido-1-(5-phospho-D-ribosyl)imidazole-4-carboxamide [RHEA:18445]
  (6R)-10-formyltetrahydrofolate + 5-amino-1-(5-phospho-beta-D-ribosyl)imidazole-4-carboxamide = 5-formamido-1-(5-phospho-D-ribosyl)imidazole-4-carboxamide + (6S)-5,6,7,8-tetrahydrofolate [RHEA:22192]

Sub-pathway: N(1)-(5-phospho-D-ribosyl)glycinamide from 5-phospho-alpha-D-ribose 1-diphosphate
Step 2 of 2: phosphoribosylamine--glycine ligase (EC 6.3.4.13). Genes: purD (SAMN05444362_108129, A0A1M5DBB2)
  5-phospho-beta-D-ribosylamine + glycine + ATP = N(1)-(5-phospho-beta-D-ribosyl)glycinamide + ADP + phosphate + H(+) [RHEA:17453]

Sub-pathway: N(2)-formyl-N(1)-(5-phospho-D-ribosyl)glycinamide from N(1)-(5-phospho-D-ribosyl)glycinamide (10-formyl THF route)
Step 1 of 1: phosphoribosylglycinamide formyltransferase 1 (EC 2.1.2.2). Genes: purN (SAMN05444362_11024, A0A1M5EFU2)
  N(1)-(5-phospho-beta-D-ribosyl)glycinamide + (6R)-10-formyltetrahydrofolate = N(2)-formyl-N(1)-(5-phospho-beta-D-ribosyl)glycinamide + (6S)-5,6,7,8-tetrahydrofolate + H(+) [RHEA:15053]

Sub-pathway: 5-amino-1-(5-phospho-D-ribosyl)imidazole from N(2)-formyl-N(1)-(5-phospho-D-ribosyl)glycinamide
Step 1 of 2: phosphoribosylformylglycinamidine synthase (EC 6.3.5.3). Genes: purL (SAMN05444362_10569, A0A1M5AJF7)
  N(2)-formyl-N(1)-(5-phospho-beta-D-ribosyl)glycinamide + L-glutamine + ATP + H2O = 2-formamido-N(1)-(5-O-phospho-beta-D-ribosyl)acetamidine + L-glutamate + ADP + phosphate + H(+) [RHEA:17129]
Step 2 of 2: phosphoribosylformylglycinamidine cyclo-ligase (EC 6.3.3.1). Genes: SAMN05444362_10513 (A0A1M5ADH5)
  2-formamido-N(1)-(5-O-phospho-beta-D-ribosyl)acetamidine + ATP = 5-amino-1-(5-phospho-beta-D-ribosyl)imidazole + ADP + phosphate + H(+) [RHEA:23032]

Sub-pathway: 5-amino-1-(5-phospho-D-ribosyl)imidazole-4-carboxylate from 5-amino-1-(5-phospho-D-ribosyl)imidazole (N5-CAIR route)
Step 2 of 2: 5-(carboxyamino)imidazole ribonucleotide mutase (EC 5.4.99.18). Genes: purE (SAMN05444362_11870, A0A1M5I7E7)
  5-carboxyamino-1-(5-phospho-D-ribosyl)imidazole + H(+) = 5-amino-1-(5-phospho-D-ribosyl)imidazole-4-carboxylate [RHEA:13193]

Sub-pathway: 5-amino-1-(5-phospho-D-ribosyl)imidazole-4-carboxamide from 5-amino-1-(5-phospho-D-ribosyl)imidazole-4-carboxylate
Step 1 of 2: phosphoribosylaminoimidazolesuccinocarboxamide synthase (EC 6.3.2.6). Genes: purC (SAMN05444362_106103, A0A1M5BKP2)
  5-amino-1-(5-phospho-D-ribosyl)imidazole-4-carboxylate + L-aspartate + ATP = (2S)-2-[5-amino-1-(5-phospho-beta-D-ribosyl)imidazole-4-carboxamido]succinate + ADP + phosphate + 2 H(+) [RHEA:22628]
Step 2 of 2: adenylosuccinate lyase (EC 4.3.2.2). Genes: SAMN05444362_10841 (A0A1M5D1M1)
  N(6)-(1,2-dicarboxyethyl)-AMP = fumarate + AMP [RHEA:16853]
  (2S)-2-[5-amino-1-(5-phospho-beta-D-ribosyl)imidazole-4-carboxamido]succinate = 5-amino-1-(5-phospho-beta-D-ribosyl)imidazole-4-carboxamide + fumarate [RHEA:23920]

Sub-pathway: formate from 10-formyl-5,6,7,8-tetrahydrofolate
Step 1 of 1: formyltetrahydrofolate deformylase (EC 3.5.1.10). Genes: purU (SAMN05444362_11593, A0A1M5H5J9)
  (6R)-10-formyltetrahydrofolate + H2O = (6S)-5,6,7,8-tetrahydrofolate + formate + H(+) [RHEA:19833]
